Transport, Outer Membrane in Cryobacterium arcticum PAMC 27867
Subsystem of EMBL GEMs Cryobacterium arcticum PAMC 27867, a genome-scale metabolic model of Cryobacterium arcticum PAMC 27867. It holds 9 reactions and 1 gene.
The model file names no subsystems; reactions are grouped by the subsystem or pathway that their identifiers have in BiGG, VMH, KEGG or MetaCyc, so a group may be only a fragment of its pathway.

- 2-Dehydro-D-gluconate [extracellular space] <=> 2-Dehydro-D-gluconate [periplasm]. Ketogluconate transport via diffusion  extracellular to periplasm, no gene assigned.
- Arsenate [extracellular space] <=> Arsenate [periplasm]. Arsenate transporter (extracellular to periplasm), no gene assigned.
- Dodecanoate (n-C12:0) [extracellular space] => Dodecanoate (n-C12:0) [periplasm]. Fatty acid (dodecanoate) transport via facilitated irreversible diffusion (extracellular to periplasm), no gene assigned.
- Hexadecenoate (n-C16:1) [extracellular space] => Hexadecenoate (n-C16:1) [periplasm]. Hexadecenoate transport via facilitated irreversible diffusion (extracellular to periplasm), no gene assigned.
- 4-Hydroxyphenylacetate [extracellular space] <=> 4-Hydroxyphenylacetate [periplasm]. 4-hydroxyphenylacetate transport via diffusion (extracellular to periplasm), encoded by WP_066599830.1.
- Protoheme [periplasm] => Protoheme [extracellular space]. Protoheme transport irreversible out via diffusion (periplasm to extracellular), no gene assigned.
- H+ [periplasm] + Salmochelin-S4-Fe-III [extracellular space] => H+ [cytosol] + Salmochelin-S4-Fe-III [periplasm]. Salmochelin S4 Fe III transport via ton system extracellular, no gene assigned.
- Tetradecanoate (n-C14:0) [extracellular space] => Tetradecanoate (n-C14:0) [periplasm]. Tetradecanoate transport via facilitated irreversible diffusion (extracellular to periplasm), no gene assigned.
- Tetradecenoate (n-C14:1) [extracellular space] => Tetradecenoate (n-C14:1) [periplasm]. Tetradecenoate transport via facilitated irreversible diffusion (extracellular to periplasm), no gene assigned.